Organism: Porcisia hertigi. Proteins placed by automatic annotation (unreviewed entries).

Other members. Genes: JKF63_03740 (A0A836I3D9), JKF63_05716 (A0A836ITZ1)

Pathway: L-methionine biosynthesis via de novo pathway (amino-acid biosynthesis) in Porcisia hertigi.
